Target: PSMA8
Organism: Homo sapiens
Evidence: text mining, prediction, high-throughput screens or automatic expansion of pathway diagrams; not curated as such by hand
Identifier: Q8TAA3
Protein name: Proteasome subunit alpha-type 8

Text-mined or predicted regulation:
1. E2F4 (Transcription factor E2F4) regulates transcription of PSMA8 [HTRIdb, PAZAR, DoRothEA confidence D; PMID 17531812]
2. Transcription factors without a cited paper, each regulates transcription of PSMA8: CTCF, ETS1, RUNX1, TP53 [PAZAR, DoRothEA confidence D]